Organism: Chromochloris zofingiensis
Source: CzofingiensisCyc enzyme list, placed on PMN pathways by enzyme name (computationally predicted pathway/genome database)

Steps:
1. a 5,10-methenyltetrahydrofolate + H2O <=> an N10-formyltetrahydrofolate + H+ (EC 3.5.4.9)
   enzyme: methenyltetrahydrofolate cyclohydrolase, encoded by Cz01g42180, Cz13g11070
2. an N10-formyltetrahydrofolate + N1-(5-phospho-β-D-ribosyl)glycinamide => a tetrahydrofolate + N2-formyl-N1-(5-phospho-β-D-ribosyl)glycinamide + H+ (EC 2.1.2.2)
   enzyme: phosphoribosylglycinamide formyltransferase, encoded by Cz02g09100

Genes (3): Cz01g42180, Cz13g11070, Cz02g09100

The pathway described above is: tetrahydrofolate salvage from 5,10-methenyltetrahydrofolate

Identifier: PWY-6613
Synonyms: folic acid salvage; folate salvage; THF salvage
Pathway class: Folate Biosynthesis
Linked pathways: 5,6,7,8-tetrahydrofolate -> folate polyglutamylation
Evidence in the reference record: experimental

Summary (from the reference record of this pathway):
General Background

Tetrahydrofolate (vitamin B9) and its derivatives, commonly termed folates, are essential cofactors that facilitate the transfer of one-carbon units from donor molecules into important biosynthetic pathways leading to methionine, purine, and pyrimidine biosynthesis. Folates also mediate the interconversion of serine and glycine, play a role in histidine catabolism [PMID 11001804], and in plants are also involved in photorespiration, amino acid metabolism and chloroplastic protein biosynthesis [PMID 11960743] [PMID 12644692].

Folates are abundant in green leaves, and folic acid was initially isolated from a large amount (four tons) of spinach leaves. The name folate is derived from the Latin folium (leaf) [PMID 3067148].

Folates are modified by the addition of glutamate moieties conjugated one to another via a series of γ-glutamyl links to form an oligo-γ-glutamyl tail. The polyglutamylated forms are usually preferred by the enzymes that use folates since the turnover rate of those compounds is markedly increased [PMID 9190084]. In addition, in eukaryotic cells the glutamylated forms of folate facilitate the retention of the vitamin within the cell and its subcellular compartments [PMID 1916088].

tetrahydropteroyl mono-L-glutamate (H4PteGlu1) is merely the parent structure of this large family of coenzymes. Members of the family differ in the oxidation state of the pteridine ring, the character of the one-carbon substituent at the N5 and N10 positions (see folate transformations I), and the number of conjugated glutamate residues (see folate polyglutamylation).

About This Pathway

While plants and many microorganisms can synthesize folate coenzymes by the de novo synthesis pathway (see superpathway of tetrahydrofolate biosynthesis), many of them are also capable of salvaging folate from different varieties, such as the 5,10-methenyl form, or the 5- or 10-formyl forms. This pathway describes the conversion of pre-existing 5,10-methylene-tetrahydrofolate and N10-formyl-tetrahydrofolate to tetrahydrofolate.

As vertebrates are not able to synthesize folate in vivo, they are absolutely dependent on nutritional sources, making folate a vitamin. Food folates exist mainly as the polyglutamylated forms N5-methyl-tetrahydrofolate and N10-formyl-tetrahydrofolate (formyl-H4PteGlun) [PMID 405403]. The polyglutamyl folates are first hydrolyzed to monoglutamate forms by γ-glutamyl hydrolase, and subsequently metabolized into N5-methyl-tetrahydropteroyl mono-L-glutamate. More about that process is found at the pathway glutamate removal from folates.

Insufficient supply of the vitamin in vertebrates leads to anemia in adults, and has been shown to cause neural tube malformation in human embryos [PMID 11744531]. In addition, folate defficiency has been linked to a number of other birth defects, several types of cancer, dementia, affective disorders, Down's syndrom, and serious conditions affecting pregnancy outcome (for a review, see [PMID 11001804]).
